Organism: Ovis aries. Proteins placed by automatic annotation (unreviewed entries).

Sub-pathway: 5-aminolevulinate from glycine
Step 1 of 1: 5-aminolevulinate synthase (EC 2.3.1.37). Genes: ALAS1 (K4P447)
  succinyl-CoA + glycine + H(+) = 5-aminolevulinate + CO2 + CoA [RHEA:12921]

Sub-pathway: coproporphyrinogen-III from 5-aminolevulinate
Step 2 of 4: hydroxymethylbilane synthase (EC 2.5.1.61). Genes: E5LCW5
  4 porphobilinogen + H2O = hydroxymethylbilane + 4 NH4(+) [RHEA:13185]

Pathway: protoporphyrin-IX biosynthesis (porphyrin-containing compound metabolism) in Ovis aries.
